KBase model GCF_000185985.2: Pyruvate metabolism
Organism: Candidatus Blochmanniella vafra str. BVAF
4 reactions and 2 genes.
The model file names no subsystems; reactions are grouped by the subsystem or pathway that their identifiers have in BiGG, VMH, KEGG or MetaCyc, so a group may be only a fragment of its pathway.

1. (S)-Malate:(acceptor) oxidoreductase, EC 1.1.5.4
   FAD + H+ + L-Malate ⇌ Oxaloacetate + FADH2  (cytosol)
   Genes: BVAF_RS02630
   KEGG R01257

2. (R)-S-Lactoylglutathione hydrolase, EC 3.1.2.6
   H2O + (R)-S-Lactoylglutathione → GSH + H+ + D-Lactate  (cytosol)
   Genes: BVAF_RS01100
   KEGG R01736

3. phosphate:oxaloacetate carboxy-lyase (adding phosphate;phosphoenolpyruvate-forming), EC 4.1.1.31
   H2O + CO2 + Phosphoenolpyruvate → Phosphate + Oxaloacetate + H+  (cytosol)
   KEGG R00345

4. Pyruvate Oxidase (2)
   H2O + 1.5 O2 + Phosphate + Pyruvate + H+ → CO2 + 2 H2O2 + Acetylphosphate  (cytosol)

Genes: BVAF_RS02630, BVAF_RS01100